UDP-alpha-D-glucuronate biosynthesis in Planotetraspora mira

Class: Nucleotide-sugar biosynthesis. Proteins placed by automatic annotation (unreviewed entries).

Sub-pathway: UDP-alpha-D-glucuronate from UDP-alpha-D-glucose
Step 1 of 1: UDP-glucose 6-dehydrogenase (EC 1.1.1.22). Genes: algD (Pmi06nite_40240, A0A8J3TSK1), Pmi06nite_69300 (A0A8J3TUQ5), Pmi06nite_66520 (A0A8J3U5S1)
  UDP-alpha-D-glucose + 2 NAD(+) + H2O = UDP-alpha-D-glucuronate + 2 NADH + 3 H(+) [RHEA:23596]
